Gut microbiome atlas model msp_0524: Glycerophospholipid metabolism
Organism: Mordavella sp. Marseille-P3756 (metagenomic species pangenome msp_0524)
9 reactions.
The model file names no subsystems; reactions are grouped by the subsystem or pathway that their identifiers have in BiGG, VMH, KEGG or MetaCyc, so a group may be only a fragment of its pathway.

1. CTP:phosphatidate cytidyltransferase (rxn06043), EC 2.7.7.41
   CTP + 1,2-diacyl-sn-glycerol 3-phosphate ⇌ PPi + CDP-diacylglycerol  (cytosol)

2. CDPdiacylglycerol:sn-glycerol-3-phosphate 3-phosphatidyltransferase (rxn06045), EC 2.7.8.5
   Glycerol-3-phosphate + CDP-diacylglycerol → CMP + Phosphatidylglycerophosphate  (cytosol)

3. cardiolipin synthase (rxn07267), EC 2.7.8.-
   2 Phosphatidylglycerol ⇌ Glycerol + Cardiolipin  (cytosol)

4. sn-Glycerol-3-phosphate:NAD+ 2-oxidoreductase (rxn00611), EC 1.1.1.8, 1.1.1.94, 1.1.1.261
   NADH + H+ + Glycerone-phosphate → NAD + Glycerol-3-phosphate  (cytosol)

5. sn-Glycerol-3-phosphate:(acceptor) 2-oxidoreductase (rxn00616), EC 1.1.99.5
   FAD + Glycerol-3-phosphate ⇌ Glycerone-phosphate + FADH2  (cytosol)

6. sn-Glycerol-3-phosphate:NADP+ 2-oxidoreductase (rxn00612), EC 1.1.1.261, 1.1.1.94
   NADPH + H+ + Glycerone-phosphate → NADP + Glycerol-3-phosphate  (cytosol)

7. S-Adenosyl-L-methionine:ethanolamine-phosphate N-methyltransferase (rxn01478), EC 2.1.1.103
   S-Adenosyl-L-methionine + Phosphoethanolamine → S-Adenosyl-homocysteine + H+ + N-Methylethanolamine phosphate  (cytosol)

8. S-Adenosyl-L-methionine:phosphodimethylethanolamine (rxn04682), EC 2.1.1.103
   S-Adenosyl-homocysteine + H+ + Phosphocholine → S-Adenosyl-L-methionine + Phosphodimethylethanolamine  (cytosol)

9. S-Adenosyl-L-methionine:methylethanolamine phosphate (rxn04681), EC 2.1.1.103
   S-Adenosyl-L-methionine + N-Methylethanolamine phosphate → S-Adenosyl-homocysteine + H+ + Phosphodimethylethanolamine  (cytosol)